EMBL GEMs Tetragenococcus solitarius NBRC 100494: Pyrimidine metabolism
Organism: Tetragenococcus solitarius NBRC 100494
4 reactions and 3 genes.
The model file names no subsystems; reactions are grouped by the subsystem or pathway that their identifiers have in BiGG, VMH, KEGG or MetaCyc, so a group may be only a fragment of its pathway.

1. DCMP deaminase, EC 3.5.4.12
   DCMP + H+ + H2O ⇌ DUMP + Ammonium  (cytosol)
   Genes: WP_083498314.1

2. Pyrimidine-nucleoside phosphorylase (cytosine), EC 2.4.2.2
   Cytosine + Alpha-D-Ribose 1-phosphate → Cytidine + Phosphate  (cytosol)
   Genes: WP_068708514.1

3. ITP:cytidine 5'-phosphotransferase, EC 2.7.1.48
   Cytidine + ITP → CMP + H+ + IDP  (cytosol)
   Genes: WP_068707454.1

4. Uridine kinase (ITP:Uridine), EC 2.7.1.48
   ITP + Uridine → H+ + IDP + UMP  (cytosol)
   Genes: WP_068707454.1

Genes: WP_083498314.1, WP_068707454.1, WP_068708514.1